# Lipid metabolism > glycerolipid biosynthesis > phosphatidylethanolamine

Organism: Cardamine hirsuta
Source: MapMan bin assignment (PLAZA 5.0)

Lipid metabolism > glycerolipid biosynthesis > phosphatidylethanolamine > CDP-ethanolamine pathway (4):
- CARHR013880
- CARHR035550
- CARHR133340
- CARHR146560

Lipid metabolism > glycerolipid biosynthesis > phosphatidylethanolamine > extramitochondrial phosphatidylserine decarboxylation pathway (2):
CARHR233480, CARHR270980

Lipid metabolism > glycerolipid biosynthesis > phosphatidylethanolamine > mitochondrial phosphatidylserine decarboxylation pathway (7):
CARHR200820, CARHR065020, CARHR200400, CARHR241130, CARHR223230, CARHR022880, CARHR247030

Lipid metabolism > glycerolipid biosynthesis > phosphatidylethanolamine > lyso-phosphatidylethanolamine acyltransferase (LPEAT) (2):
CARHR073500 CARHR140890

Identifier: 5.2.4
Parent bin: Lipid metabolism > glycerolipid biosynthesis
Child terms with annotated genes: Lipid metabolism > glycerolipid biosynthesis > phosphatidylethanolamine > CDP-ethanolamine pathway (4); Lipid metabolism > glycerolipid biosynthesis > phosphatidylethanolamine > extramitochondrial phosphatidylserine decarboxylation pathway (2); Lipid metabolism > glycerolipid biosynthesis > phosphatidylethanolamine > mitochondrial phosphatidylserine decarboxylation pathway (7); Lipid metabolism > glycerolipid biosynthesis > phosphatidylethanolamine > lyso-phosphatidylethanolamine acyltransferase (LPEAT) (2)
